Pathway: Two-component system - Ehrlichia japonica
KEGG pathway ehh02020
Organism: Ehrlichia japonica (Prokaryotes > Bacteria > Alphaproteobacteria > Ehrlichia)
Genes are placed on KEGG's reference pathway by orthology. The organism may not use every step.
Class: Environmental Information Processing > Signal transduction

Interactions and regulation (reference wiring, genes placed by orthology)
  Key: -> activation, -| inhibition, => induced expression, =| repressed expression, --- binding, -+- dissociation, ..> indirect effect, -/- lost interaction, ... state change.
  Nitrogen is linked to EHF_0255 [ntrY] (relation type not given)
  EHF_0255 [ntrY] -> EHF_0293 [ntrX] (phosphorylation)
  EHF_0773 [pleC] -> EHF_0676 [pleD] (phosphorylation)
  EHF_0676 [pleD] is linked to 3',5'-Cyclic diGMP (relation type not given)

Genes
  petA (EHF_0462): ubiquinol-cytochrome c reductase iron-sulfur subunit [K00411; EC 7.1.1.8]
  petB (EHF_0463): ubiquinol-cytochrome c reductase cytochrome b subunit [K00412]
  petC (EHF_0464): ubiquinol-cytochrome c reductase cytochrome c1 subunit [K00413]
  EHF_0854: glutamine synthetase [K01915; EC 6.3.1.2]
  glnA (EHF_0955): glutamine synthetase [K01915; EC 6.3.1.2]
  EHF_0847: phosphate transport system substrate-binding protein [K02040]
  EHF_0250: heme a synthase [K02259; EC 1.17.99.9]
  dnaA (EHF_0711): chromosomal replication initiator protein DnaA [K02313]
  EHF_0676: two-component system, cell cycle response regulator [K02488; EC 2.7.7.65]
  EHF_0129: serine protease Do [K04771; EC 3.4.21.107]
  EHF_0773: two-component system, cell cycle sensor histidine kinase PleC [K07716; EC 2.7.13.3]
  EHF_0283: cytochrome c [K08738]
  EHF_0151: outer membrane protein [K12340]
  ctrA (EHF_0158): two-component system, cell cycle response regulator CtrA [K13584]
  EHF_0255: two-component system, NtrC family, nitrogen regulation sensor histidine kinase NtrY [K13598; EC 2.7.13.3]
  EHF_0293: two-component system, NtrC family, nitrogen regulation response regulator NtrX [K13599]
